# Solute transport > carrier-mediated transport > manganese/calcium cation transporter (BICAT)

Organism: Solanum lycopersicum
Source: MapMan bin assignment (MapMan store resource 539)

Genes assigned to this bin (4):
- LOC101268494 (protein PAM71, chloroplastic)
- LOC101255850 (GDT1-like protein 3)
- LOC101251818 (protein PAM71-homolog, chloroplastic)
- LOC101262110 (GDT1-like protein 4)

Identifier: 24.2.20
Parent bin: Solute transport > carrier-mediated transport
